Glycerophospholipid metabolism in Mariprofundus micogutta ET2
Subsystem of EMBL GEMs Mariprofundus micogutta ET2, a genome-scale metabolic model of Mariprofundus micogutta ET2. It holds 120 reactions and 16 genes.
The model file names no subsystems; reactions are grouped by the subsystem or pathway that their identifiers have in BiGG, VMH, KEGG or MetaCyc, so a group may be only a fragment of its pathway.

1. Acyl-(acyl carrier protein):phosphate acyltransferase (C12:0)
   Dodecanoyl-ACP (n-C12:0ACP) + H+ + Phosphate → Acyl carrier protein + Dodecanoly-phosphate (n-C12:0)  (cytosol)
   Genes: WP_072658502.1 or (WP_072658372.1 and WP_072658502.1)

2. Acyl-phosphate:glycerol-3-phosphate acyltransferase (C12:0)
   Dodecanoly-phosphate (n-C12:0) + Glycerol 3-phosphate → 1-dodecanoyl-sn-glycerol 3-phosphate + H+ + Phosphate  (cytosol)
   Genes: WP_072660629.1

3. 1-tetradecanoyl-sn-glycerol 3-phosphate O-acyltransferase (n-C12:0), EC 2.3.1.51
   1-dodecanoyl-sn-glycerol 3-phosphate + Dodecanoyl-ACP (n-C12:0ACP) → Acyl carrier protein + 1,2-didodecanoyl-sn-glycerol 3-phosphate  (cytosol)
   Genes: WP_072659016.1

4. CDP-diacylglycerol synthetase (n-C12:0), EC 2.7.7.41
   CTP + H+ + 1,2-didodecanoyl-sn-glycerol 3-phosphate → CDP-1,2-didodecanoylglycerol + Diphosphate  (cytosol)
   Genes: WP_072658392.1 or WP_083530550.1

5. Phosphatidylglycerol synthase (n-C12:0), EC 2.7.8.5
   CDP-1,2-didodecanoylglycerol + Glycerol 3-phosphate → CMP + H+ + Phosphatidylglycerophosphate (didodecanoyl, n-C12:0)  (cytosol)
   Genes: WP_072659505.1 or WP_072660752.1

6. Phosphatidylglycerol phosphate phosphatase (n-C14:0), EC 3.1.3.27
   H2O + Phosphatidylglycerophosphate (didodecanoyl, n-C12:0) → Phosphatidylglycerol (didodecanoyl, n-C12:0) + Phosphate  (cytosol)
   Genes: WP_083530474.1

7. Phosphatidylserine syntase (n-C12:0), EC 2.7.8.8
   CDP-1,2-didodecanoylglycerol + L-Serine → CMP + H+ + Phosphatidylserine (didodecanoyl, n-C12:0)  (cytosol)
   Genes: WP_083530568.1

8. Phosphatidylserine decarboxylase (n-C12:0), EC 4.1.1.65
   H+ + Phosphatidylserine (didodecanoyl, n-C12:0) → CO2 + Phosphatidylethanolamine (didodecanoyl, n-C12:0)  (cytosol)
   Genes: WP_072660419.1

9. Acylphosphatase (C12:0)
   Dodecanoly-phosphate (n-C12:0) + H2O → Dodecanoate (n-C12:0) + 2 H+ + Phosphate  (cytosol)
   Genes: WP_072658783.1

10. 2-acyl-glycerophospho-glycerol acyltransferase (n-C12:0)
   2-Acyl-sn-glycero-3-phosphoglycerol (n-C12:0) + ATP + Dodecanoate (n-C12:0) → AMP + Phosphatidylglycerol (didodecanoyl, n-C12:0) + Diphosphate  (cytosol)
   Genes: WP_072658639.1 or WP_072659861.1

11. Acyl-(acyl carrier protein):phosphate acyltransferase (C14:0)
   H+ + Myristoyl-ACP (n-C14:0ACP) + Phosphate → Acyl carrier protein + Tetradecanoyl-phosphate (n-C14:0)  (cytosol)
   Genes: WP_072658502.1 or (WP_072658372.1 and WP_072658502.1)

12. Acyl-phosphate:glycerol-3-phosphate acyltransferase (C14:0)
   Glycerol 3-phosphate + Tetradecanoyl-phosphate (n-C14:0) → 1-tetradecanoyl-sn-glycerol 3-phosphate + H+ + Phosphate  (cytosol)
   Genes: WP_072660629.1

13. 1-tetradecanoyl-sn-glycerol 3-phosphate O-acyltransferase (n-C14:0), EC 2.3.1.51
   1-tetradecanoyl-sn-glycerol 3-phosphate + Myristoyl-ACP (n-C14:0ACP) → Acyl carrier protein + 1,2-ditetradecanoyl-sn-glycerol 3-phosphate  (cytosol)
   Genes: WP_072659016.1

14. CDP-diacylglycerol synthetase (n-C14:0), EC 2.7.7.41
   CTP + H+ + 1,2-ditetradecanoyl-sn-glycerol 3-phosphate → CDP-1,2-ditetradecanoylglycerol + Diphosphate  (cytosol)
   Genes: WP_072658392.1 or WP_083530550.1

15. Phosphatidylglycerol synthase (n-C14:0)
   CDP-1,2-ditetradecanoylglycerol + Glycerol 3-phosphate → CMP + H+ + Phosphatidylglycerophosphate (ditetradecanoyl, n-C14:0)  (cytosol)
   Genes: WP_072659505.1 or WP_072660752.1

16. Phosphatidylglycerol phosphate phosphatase (n-C14:0)
   H2O + Phosphatidylglycerophosphate (ditetradecanoyl, n-C14:0) → Phosphatidylglycerol (ditetradecanoyl, n-C14:0) + Phosphate  (cytosol)
   Genes: WP_083530474.1

17. Phosphatidylserine syntase (n-C14:0)
   CDP-1,2-ditetradecanoylglycerol + L-Serine → CMP + H+ + Phosphatidylserine (ditetradecanoyl, n-C14:0)  (cytosol)
   Genes: WP_083530568.1

18. Phosphatidylserine decarboxylase (n-C14:0)
   H+ + Phosphatidylserine (ditetradecanoyl, n-C14:0) → CO2 + Phosphatidylethanolamine (ditetradecanoyl, n-C14:0)  (cytosol)
   Genes: WP_072660419.1

19. Acylphosphatase (C14:0)
   H2O + Tetradecanoyl-phosphate (n-C14:0) → 2 H+ + Phosphate + Tetradecanoate (n-C14:0)  (cytosol)
   Genes: WP_072658783.1

20. 2-acyl-glycerophospho-glycerol acyltransferase (n-C14:0)
   2-Acyl-sn-glycero-3-phosphoglycerol (n-C14:0) + ATP + Tetradecanoate (n-C14:0) → AMP + Phosphatidylglycerol (ditetradecanoyl, n-C14:0) + Diphosphate  (cytosol)
   Genes: WP_072658639.1 or WP_072659861.1

21. Acyl-(acyl carrier protein):phosphate acyltransferase (C14:1)
   H+ + Phosphate + Cis-tetradec-7-enoyl-[acyl-carrier protein] (n-C14:1) → Acyl carrier protein + Tetradecanoyl-phosphate (n-C14:1)  (cytosol)
   Genes: WP_072658502.1 or (WP_072658372.1 and WP_072658502.1)

22. Acyl-phosphate:glycerol-3-phosphate acyltransferase (C14:1)
   Glycerol 3-phosphate + Tetradecanoyl-phosphate (n-C14:1) → 1-tetradec-7-enoyl-sn-glycerol 3-phosphate + H+ + Phosphate  (cytosol)
   Genes: WP_072660629.1

23. 1-tetradec-7-enoyl-sn-glycerol 3-phosphate O-acyltransferase (n-C14:1), EC 2.3.1.51
   1-tetradec-7-enoyl-sn-glycerol 3-phosphate + Cis-tetradec-7-enoyl-[acyl-carrier protein] (n-C14:1) → Acyl carrier protein + 1,2-ditetradec-7-enoyl-sn-glycerol 3-phosphate  (cytosol)
   Genes: WP_072659016.1

24. CDP-diacylglycerol synthetase (n-C14:1), EC 2.7.7.41
   CTP + H+ + 1,2-ditetradec-7-enoyl-sn-glycerol 3-phosphate → CDP-1,2-ditetradec-7-enoylglycerol + Diphosphate  (cytosol)
   Genes: WP_072658392.1

25. Phosphatidylglycerol synthase (n-C14:1)
   CDP-1,2-ditetradec-7-enoylglycerol + Glycerol 3-phosphate → CMP + H+ + Phosphatidylglycerophosphate (ditetradec-7-enoyl, n-C14:1)  (cytosol)
   Genes: WP_072659505.1 or WP_072660752.1

26. Phosphatidylglycerol phosphate phosphatase (n-C14:1)
   H2O + Phosphatidylglycerophosphate (ditetradec-7-enoyl, n-C14:1) → Phosphatidylglycerol (ditetradec-7-enoyl, n-C14:1) + Phosphate  (cytosol)
   Genes: WP_083530474.1

27. Acylphosphatase (C14:1)
   H2O + Tetradecanoyl-phosphate (n-C14:1) → 2 H+ + Phosphate + Tetradecenoate (n-C14:1)  (cytosol)
   Genes: WP_072658783.1

28. 2-acyl-glycerophospho-ethanolamine acyltransferase (n-C14:1)
   2-Acyl-sn-glycero-3-phosphoethanolamine (n-C14:1) + ATP + Tetradecenoate (n-C14:1) → AMP + Phosphatidylethanolamine (ditetradec-7-enoyl, n-C14:1) + Diphosphate  (cytosol)
   Genes: WP_072658639.1 or WP_072659861.1

29. Acyl-(acyl carrier protein):phosphate acyltransferase (C16:0)
   H+ + Palmitoyl-ACP (n-C16:0ACP) + Phosphate → Acyl carrier protein + Hexadecanoyl-phosphate (n-C16:0)  (cytosol)
   Genes: WP_072658502.1 or (WP_072658372.1 and WP_072658502.1)

30. Acyl-phosphate:glycerol-3-phosphate acyltransferase (C16:0)
   Glycerol 3-phosphate + Hexadecanoyl-phosphate (n-C16:0) → 1-hexadecanoyl-sn-glycerol 3-phosphate + H+ + Phosphate  (cytosol)
   Genes: WP_072660629.1

31. 1-hexadecanoyl-sn-glycerol 3-phosphate O-acyltransferase (n-C16:0), EC 2.3.1.51
   1-hexadecanoyl-sn-glycerol 3-phosphate + Palmitoyl-ACP (n-C16:0ACP) → Acyl carrier protein + 1,2-dihexadecanoyl-sn-glycerol 3-phosphate  (cytosol)
   Genes: WP_072659016.1 or WP_072659861.1

32. CDP-diacylglycerol synthetase (n-C16:0), EC 2.7.7.41
   CTP + H+ + 1,2-dihexadecanoyl-sn-glycerol 3-phosphate → CDP-1,2-dihexadecanoylglycerol + Diphosphate  (cytosol)
   Genes: WP_072658392.1 or WP_083530550.1

33. Phosphatidylglycerol synthase (n-C16:0), EC 2.7.8.5
   CDP-1,2-dihexadecanoylglycerol + Glycerol 3-phosphate → CMP + H+ + Phosphatidylglycerophosphate (dihexadecanoyl, n-C16:0)  (cytosol)
   Genes: WP_072659505.1 or WP_072660752.1

34. Phosphatidylglycerol phosphate phosphatase (n-C16:0), EC 3.1.3.27
   H2O + Phosphatidylglycerophosphate (dihexadecanoyl, n-C16:0) → Phosphatidylglycerol (dihexadecanoyl, n-C16:0) + Phosphate  (cytosol)
   Genes: WP_083530474.1

35. Phosphatidylserine syntase (n-C16:0), EC 2.7.8.8
   CDP-1,2-dihexadecanoylglycerol + L-Serine → CMP + H+ + Phosphatidylserine (dihexadecanoyl, n-C16:0)  (cytosol)
   Genes: WP_083530568.1

36. Phosphatidylserine decarboxylase (n-C16:0), EC 4.1.1.65
   H+ + Phosphatidylserine (dihexadecanoyl, n-C16:0) → CO2 + Phosphatidylethanolamine (dihexadecanoyl, n-C16:0)  (cytosol)
   Genes: WP_072660419.1

37. Acylphosphatase (C16:0)
   H2O + Hexadecanoyl-phosphate (n-C16:0) → 2 H+ + Hexadecanoate (n-C16:0) + Phosphate  (cytosol)
   Genes: WP_072658783.1

38. 2-acyl-glycerophospho-ethanolamine acyltransferase (n-C16:0), EC 2.3.1.40
   2-Acyl-sn-glycero-3-phosphoethanolamine (n-C16:0) + ATP + Hexadecanoate (n-C16:0) → AMP + Phosphatidylethanolamine (dihexadecanoyl, n-C16:0) + Diphosphate  (cytosol)
   Genes: WP_072658639.1 or WP_072659861.1

39. Acyl-(acyl carrier protein):phosphate acyltransferase (C16:1)
   H+ + Cis-hexadec-9-enoyl-[acyl-carrier protein] (n-C16:1) + Phosphate → Acyl carrier protein + Hexadecanoyl-phosphate (n-C16:1)  (cytosol)
   Genes: WP_072658502.1 or (WP_072658372.1 and WP_072658502.1)

40. Acyl-phosphate:glycerol-3-phosphate acyltransferase (C16:1)
   Glycerol 3-phosphate + Hexadecanoyl-phosphate (n-C16:1) → 1-hexadec-9-enoyl-sn-glycerol 3-phosphate + H+ + Phosphate  (cytosol)
   Genes: WP_072660629.1

41. 1-hexadec-7-enoyl-sn-glycerol 3-phosphate O-acyltransferase (n-C16:1), EC 2.3.1.51
   1-hexadec-9-enoyl-sn-glycerol 3-phosphate + Cis-hexadec-9-enoyl-[acyl-carrier protein] (n-C16:1) → Acyl carrier protein + 1,2-dihexadec-9-enoyl-sn-glycerol 3-phosphate  (cytosol)
   Genes: WP_072659016.1 or WP_072659861.1

42. CDP-diacylglycerol synthetase (n-C16:1), EC 2.7.7.41
   CTP + H+ + 1,2-dihexadec-9-enoyl-sn-glycerol 3-phosphate → CDP-1,2-dihexadec-9-enoylglycerol + Diphosphate  (cytosol)
   Genes: WP_072658392.1 or WP_083530550.1

43. Phosphatidylglycerol synthase (n-C16:1), EC 2.7.8.5
   CDP-1,2-dihexadec-9-enoylglycerol + Glycerol 3-phosphate → CMP + H+ + Phosphatidylglycerophosphate (dihexadec-9-enoyl, n-C16:1)  (cytosol)
   Genes: WP_072659505.1 or WP_072660752.1

44. Phosphatidylglycerol phosphate phosphatase (n-C16:1), EC 3.1.3.27
   H2O + Phosphatidylglycerophosphate (dihexadec-9-enoyl, n-C16:1) → Phosphatidylglycerol (dihexadec-9-enoyl, n-C16:1) + Phosphate  (cytosol)
   Genes: WP_083530474.1

45. Phosphatidylserine syntase (n-C16:1), EC 2.7.8.8
   CDP-1,2-dihexadec-9-enoylglycerol + L-Serine → CMP + H+ + Phosphatidylserine (dihexadec-9-enoyl, n-C16:1)  (cytosol)
   Genes: WP_083530568.1

46. Phosphatidylserine decarboxylase (n-C16:1), EC 4.1.1.65
   H+ + Phosphatidylserine (dihexadec-9-enoyl, n-C16:1) → CO2 + Phosphatidylethanolamine (dihexadec-9enoyl, n-C16:1)  (cytosol)
   Genes: WP_072660419.1

47. Acylphosphatase (C16:1)
   H2O + Hexadecanoyl-phosphate (n-C16:1) → 2 H+ + Hexadecenoate (n-C16:1) + Phosphate  (cytosol)
   Genes: WP_072658783.1

48. 2-acyl-glycerophospho-ethanolamine acyltransferase (n-C16:1)
   2-Acyl-sn-glycero-3-phosphoethanolamine (n-C16:1) + ATP + Hexadecenoate (n-C16:1) → AMP + Phosphatidylethanolamine (dihexadec-9enoyl, n-C16:1) + Diphosphate  (cytosol)
   Genes: WP_072658639.1 or WP_072659861.1

49. Acyl-(acyl carrier protein):phosphate acyltransferase (C18:0)
   H+ + Octadecanoyl-ACP (n-C18:0ACP) + Phosphate → Acyl carrier protein + Octadecanoyl-phosphate (n-C18:0)  (cytosol)
   Genes: WP_072658502.1 or (WP_072658372.1 and WP_072658502.1)

50. Acyl-phosphate:glycerol-3-phosphate acyltransferase (C18:0)
   Glycerol 3-phosphate + Octadecanoyl-phosphate (n-C18:0) → 1-octadecanoyl-sn-glycerol 3-phosphate + H+ + Phosphate  (cytosol)
   Genes: WP_072660629.1

51. 1-octadecanoyl-sn-glycerol 3-phosphate O-acyltransferase (n-C18:0), EC 2.3.1.51
   1-octadecanoyl-sn-glycerol 3-phosphate + Octadecanoyl-ACP (n-C18:0ACP) → Acyl carrier protein + 1,2-dioctadecanoyl-sn-glycerol 3-phosphate  (cytosol)
   Genes: WP_072659016.1 or WP_072659861.1

52. CDP-diacylglycerol synthetase (n-C18:0), EC 2.7.7.41
   CTP + H+ + 1,2-dioctadecanoyl-sn-glycerol 3-phosphate → CDP-1,2-dioctadecanoylglycerol + Diphosphate  (cytosol)
   Genes: WP_072658392.1 or WP_083530550.1

53. Phosphatidylglycerol synthase (n-C18:0), EC 2.7.8.5
   CDP-1,2-dioctadecanoylglycerol + Glycerol 3-phosphate → CMP + H+ + Phosphatidylglycerophosphate (dioctadecanoyl, n-C18:0)  (cytosol)
   Genes: WP_072659505.1 or WP_072660752.1

54. Phosphatidylglycerol phosphate phosphatase (n-C18:0), EC 3.1.3.27
   H2O + Phosphatidylglycerophosphate (dioctadecanoyl, n-C18:0) → Phosphatidylglycerol (dioctadecanoyl, n-C18:0) + Phosphate  (cytosol)
   Genes: WP_083530474.1

55. Phosphatidylserine syntase (n-C18:0), EC 2.7.8.8
   CDP-1,2-dioctadecanoylglycerol + L-Serine → CMP + H+ + Phosphatidylserine (dioctadecanoyl, n-C18:0)  (cytosol)
   Genes: WP_083530568.1

56. Phosphatidylserine decarboxylase (n-C18:0), EC 4.1.1.65
   H+ + Phosphatidylserine (dioctadecanoyl, n-C18:0) → CO2 + Phosphatidylethanolamine (dioctadecanoyl, n-C18:0)  (cytosol)
   Genes: WP_072660419.1

57. Acylphosphatase (C18:0)
   H2O + Octadecanoyl-phosphate (n-C18:0) → 2 H+ + Octadecanoate (n-C18:0) + Phosphate  (cytosol)
   Genes: WP_072658783.1

58. 2-acyl-glycerophospho-ethanolamine acyltransferase (n-C18:0), EC 2.3.1.40
   2-Acyl-sn-glycero-3-phosphoethanolamine (n-C18:0) + ATP + Octadecanoate (n-C18:0) → AMP + Phosphatidylethanolamine (dioctadecanoyl, n-C18:0) + Diphosphate  (cytosol)
   Genes: WP_072658639.1 or WP_072659861.1

59. Acyl-(acyl carrier protein):phosphate acyltransferase (C18:1)
   H+ + Cis-octadec-11-enoyl-[acyl-carrier protein] (n-C18:1) + Phosphate → Acyl carrier protein + Octadecanoyl-phosphate (n-C18:1)  (cytosol)
   Genes: WP_072658502.1 or (WP_072658372.1 and WP_072658502.1)

60. Acyl-phosphate:glycerol-3-phosphate acyltransferase (C18:1)
   Glycerol 3-phosphate + Octadecanoyl-phosphate (n-C18:1) → 1-octadec-11-enoyl-sn-glycerol 3-phosphate + H+ + Phosphate  (cytosol)
   Genes: WP_072660629.1

61. 1-octadec-7-enoyl-sn-glycerol 3-phosphate O-acyltransferase (n-C18:1), EC 2.3.1.51
   1-octadec-11-enoyl-sn-glycerol 3-phosphate + Cis-octadec-11-enoyl-[acyl-carrier protein] (n-C18:1) → Acyl carrier protein + 1,2-dioctadec-11-enoyl-sn-glycerol 3-phosphate  (cytosol)
   Genes: WP_072659016.1 or WP_072659861.1

62. CDP-diacylglycerol synthetase (n-C18:1), EC 2.7.7.41
   CTP + H+ + 1,2-dioctadec-11-enoyl-sn-glycerol 3-phosphate → CDP-1,2-dioctadec-11-enoylglycerol + Diphosphate  (cytosol)
   Genes: WP_072658392.1 or WP_083530550.1

63. Phosphatidylglycerol synthase (n-C18:1), EC 2.7.8.5
   CDP-1,2-dioctadec-11-enoylglycerol + Glycerol 3-phosphate → CMP + H+ + Phosphatidylglycerophosphate (dioctadec-11-enoyl, n-C18:1)  (cytosol)
   Genes: WP_072659505.1 or WP_072660752.1

64. Phosphatidylglycerol phosphate phosphatase (n-C18:1), EC 3.1.3.27
   H2O + Phosphatidylglycerophosphate (dioctadec-11-enoyl, n-C18:1) → Phosphatidylglycerol (dioctadec-11-enoyl, n-C18:1) + Phosphate  (cytosol)
   Genes: WP_083530474.1

65. Phosphatidylserine syntase (n-C18:1), EC 2.7.8.8
   CDP-1,2-dioctadec-11-enoylglycerol + L-Serine → CMP + H+ + Phosphatidylserine (dioctadec-11-enoyl, n-C18:1)  (cytosol)
   Genes: WP_083530568.1

66. Phosphatidylserine decarboxylase (n-C18:1), EC 4.1.1.65
   H+ + Phosphatidylserine (dioctadec-11-enoyl, n-C18:1) → CO2 + Phosphatidylethanolamine (dioctadec-11-enoyl, n-C18:1)  (cytosol)
   Genes: WP_072660419.1

67. Acylphosphatase (C18:1)
   H2O + Octadecanoyl-phosphate (n-C18:1) → 2 H+ + Octadecenoate (n-C18:1) + Phosphate  (cytosol)
   Genes: WP_072658783.1

68. Glycerol-3-phosphate dehydrogenase (NAD), EC 1.1.1.94
   Glycerol 3-phosphate + NAD+ ⇌ Dihydroxyacetone phosphate + H+ + NADH  (cytosol)
   Genes: WP_072659379.1

69. Phosphatidylglycerol phosphate phosphatase (periplasm, n-C14:0), EC 3.1.3.27
   H2O + Phosphatidylglycerophosphate (didodecanoyl, n-C12:0) → Phosphatidylglycerol (didodecanoyl, n-C12:0) + Phosphate  (periplasm)
   Genes: WP_083530474.1

70. Phospholipase A1 (phosphatidylglycerol, n-C12:0) (periplasm)
   H2O + Phosphatidylglycerol (didodecanoyl, n-C12:0) → 2-Acyl-sn-glycero-3-phosphoglycerol (n-C12:0) + Dodecanoate (n-C12:0) + H+  (periplasm)

71. Phospholipase A2 (phosphatidylglycerol, n-C12:0) (periplasm)
   H2O + Phosphatidylglycerol (didodecanoyl, n-C12:0) → 1-Acyl-sn-glycero-3-phosphoglycerol (n-C12:0) + Dodecanoate (n-C12:0) + H+  (periplasm)

72. Lysophospholipase L1 (2-acylglycerophosphoglycerol, n-C12:0) (periplasm)
   1-Acyl-sn-glycero-3-phosphoglycerol (n-C12:0) + H2O → Dodecanoate (n-C12:0) + Glycerophosphoglycerol + H+  (periplasm)
   Genes: WP_072658465.1

73. Phosphatidylglycerol phosphate phosphatase (periplasm, n-C14:0)
   H2O + Phosphatidylglycerophosphate (ditetradecanoyl, n-C14:0) → Phosphatidylglycerol (ditetradecanoyl, n-C14:0) + Phosphate  (periplasm)
   Genes: WP_083530474.1

74. Phospholipase A1 (phosphatidylglycerol, n-C14:0) (periplasm)
   H2O + Phosphatidylglycerol (ditetradecanoyl, n-C14:0) → 2-Acyl-sn-glycero-3-phosphoglycerol (n-C14:0) + H+ + Tetradecanoate (n-C14:0)  (periplasm)

75. Phospholipase A2 (phosphatidylglycerol, n-C14:0) (periplasm)
   H2O + Phosphatidylglycerol (ditetradecanoyl, n-C14:0) → 1-Acyl-sn-glycero-3-phosphoglycerol (n-C14:0) + H+ + Tetradecanoate (n-C14:0)  (periplasm)

76. Lysophospholipase L1 (2-acylglycerophosphoglycerol, n-C14:0) (periplasm)
   1-Acyl-sn-glycero-3-phosphoglycerol (n-C14:0) + H2O → Glycerophosphoglycerol + H+ + Tetradecanoate (n-C14:0)  (periplasm)
   Genes: WP_072658465.1

77. Phosphatidylglycerol phosphate phosphatase (periplasm, n-C14:1)
   H2O + Phosphatidylglycerophosphate (ditetradec-7-enoyl, n-C14:1) → Phosphatidylglycerol (ditetradec-7-enoyl, n-C14:1) + Phosphate  (periplasm)
   Genes: WP_083530474.1

78. Phospholipase A2 (phosphatidylglycerol, n-C14:1) (periplasm)
   H2O + Phosphatidylglycerol (ditetradec-7-enoyl, n-C14:1) → 1-Acyl-sn-glycero-3-phosphoglycerol (n-C14:1) + H+ + Tetradecenoate (n-C14:1)  (periplasm)

79. Lysophospholipase L1 (2-acylglycerophosphoglycerol, n-C14:1) (periplasm)
   1-Acyl-sn-glycero-3-phosphoglycerol (n-C14:1) + H2O → Glycerophosphoglycerol + H+ + Tetradecenoate (n-C14:1)  (periplasm)
   Genes: WP_072658465.1

80. Phosphatidylglycerol phosphate phosphatase (periplasm, n-C16:0), EC 3.1.3.27
   H2O + Phosphatidylglycerophosphate (dihexadecanoyl, n-C16:0) → Phosphatidylglycerol (dihexadecanoyl, n-C16:0) + Phosphate  (periplasm)
   Genes: WP_083530474.1

81. Phospholipase A2 (phosphatidylglycerol, n-C16:0) (periplasm)
   H2O + Phosphatidylglycerol (dihexadecanoyl, n-C16:0) → 1-Acyl-sn-glycero-3-phosphoglycerol (n-C16:0) + H+ + Hexadecanoate (n-C16:0)  (periplasm)

82. Lysophospholipase L1 (2-acylglycerophosphoglycerol, n-C16:0) (periplasm)
   1-Acyl-sn-glycero-3-phosphoglycerol (n-C16:0) + H2O → Glycerophosphoglycerol + H+ + Hexadecanoate (n-C16:0)  (periplasm)
   Genes: WP_072658465.1

83. Phosphatidylglycerol phosphate phosphatase (periplasm, n-C16:1), EC 3.1.3.27
   H2O + Phosphatidylglycerophosphate (dihexadec-9-enoyl, n-C16:1) → Phosphatidylglycerol (dihexadec-9-enoyl, n-C16:1) + Phosphate  (periplasm)
   Genes: WP_083530474.1

84. Phospholipase A2 (phosphatidylglycerol, n-C16:1) (periplasm)
   H2O + Phosphatidylglycerol (dihexadec-9-enoyl, n-C16:1) → 1-Acyl-sn-glycero-3-phosphoglycerol (n-C16:1) + H+ + Hexadecenoate (n-C16:1)  (periplasm)

85. Lysophospholipase L1 (2-acylglycerophosphoglycerol, n-C16:1) (periplasm)
   1-Acyl-sn-glycero-3-phosphoglycerol (n-C16:1) + H2O → Glycerophosphoglycerol + H+ + Hexadecenoate (n-C16:1)  (periplasm)
   Genes: WP_072658465.1

86. Phosphatidylglycerol phosphate phosphatase (periplasm, n-C18:0), EC 3.1.3.27
   H2O + Phosphatidylglycerophosphate (dioctadecanoyl, n-C18:0) → Phosphatidylglycerol (dioctadecanoyl, n-C18:0) + Phosphate  (periplasm)
   Genes: WP_083530474.1

87. Phospholipase A2 (phosphatidylglycerol, n-C18:0) (periplasm)
   H2O + Phosphatidylglycerol (dioctadecanoyl, n-C18:0) → 1-Acyl-sn-glycero-3-phosphoglycerol (n-C18:0) + H+ + Octadecanoate (n-C18:0)  (periplasm)

88. Lysophospholipase L1 (2-acylglycerophosphoglycerol, n-C18:0) (periplasm)
   1-Acyl-sn-glycero-3-phosphoglycerol (n-C18:0) + H2O → Glycerophosphoglycerol + H+ + Octadecanoate (n-C18:0)  (periplasm)
   Genes: WP_072658465.1

89. Phosphatidylglycerol phosphate phosphatase (periplasm, n-C18:1), EC 3.1.3.27
   H2O + Phosphatidylglycerophosphate (dioctadec-11-enoyl, n-C18:1) → Phosphatidylglycerol (dioctadec-11-enoyl, n-C18:1) + Phosphate  (periplasm)
   Genes: WP_083530474.1

90. Phospholipase A2 (phosphatidylglycerol, n-C18:1) (periplasm)
   H2O + Phosphatidylglycerol (dioctadec-11-enoyl, n-C18:1) → 1-Acyl-sn-glycero-3-phosphoglycerol (n-C18:1) + H+ + Octadecenoate (n-C18:1)  (periplasm)

91. Lysophospholipase L1 (2-acylglycerophosphoglycerol, n-C18:1) (periplasm)
   1-Acyl-sn-glycero-3-phosphoglycerol (n-C18:1) + H2O → Glycerophosphoglycerol + H+ + Octadecenoate (n-C18:1)  (periplasm)
   Genes: WP_072658465.1

92. Phospholipase A1 (phosphatidylethanolamine, n-C14:1) (periplasm)
   H2O + Phosphatidylethanolamine (ditetradec-7-enoyl, n-C14:1) → 2-Acyl-sn-glycero-3-phosphoethanolamine (n-C14:1) + H+ + Tetradecenoate (n-C14:1)  (periplasm)

93. Phospholipase A1 (phosphatidylethanolamine, n-C16:1) (periplasm)
   H2O + Phosphatidylethanolamine (dihexadec-9enoyl, n-C16:1) → 2-Acyl-sn-glycero-3-phosphoethanolamine (n-C16:1) + H+ + Hexadecenoate (n-C16:1)  (periplasm)

94. Phospholipase A2 (phosphatidate, n-C12:0) (periplasm), EC 3.1.1.4
   H2O + 1,2-didodecanoyl-sn-glycerol 3-phosphate → 1-dodecanoyl-sn-glycerol 3-phosphate + Dodecanoate (n-C12:0) + H+  (periplasm)

95. Lysophospholipase L1 (2-acylglycerophosphotidate, n-C12:0) (periplasm), EC 3.1.1.5
   1-dodecanoyl-sn-glycerol 3-phosphate + H2O → Dodecanoate (n-C12:0) + Glycerol 3-phosphate + H+  (periplasm)
   Genes: WP_072658465.1

96. Phospholipase A2 (phosphatidate, n-C14:0) (periplasm), EC 3.1.1.4
   H2O + 1,2-ditetradecanoyl-sn-glycerol 3-phosphate → 1-tetradecanoyl-sn-glycerol 3-phosphate + H+ + Tetradecanoate (n-C14:0)  (periplasm)

97. Lysophospholipase L1 (2-acylglycerophosphotidate, n-C14:0) (periplasm), EC 3.1.1.5
   1-tetradecanoyl-sn-glycerol 3-phosphate + H2O → Glycerol 3-phosphate + H+ + Tetradecanoate (n-C14:0)  (periplasm)
   Genes: WP_072658465.1

98. Phospholipase A2 (phosphatidate, n-C14:1) (periplasm), EC 3.1.1.4
   H2O + 1,2-ditetradec-7-enoyl-sn-glycerol 3-phosphate → 1-tetradec-7-enoyl-sn-glycerol 3-phosphate + H+ + Tetradecenoate (n-C14:1)  (periplasm)

99. Lysophospholipase L1 (2-acylglycerophosphotidate, n-C14:1) (periplasm), EC 3.1.1.5
   1-tetradec-7-enoyl-sn-glycerol 3-phosphate + H2O → Glycerol 3-phosphate + H+ + Tetradecenoate (n-C14:1)  (periplasm)
   Genes: WP_072658465.1

100. Phospholipase A2 (phosphatidate, n-C16:0) (periplasm), EC 3.1.1.4
   H2O + 1,2-dihexadecanoyl-sn-glycerol 3-phosphate → 1-hexadecanoyl-sn-glycerol 3-phosphate + H+ + Hexadecanoate (n-C16:0)  (periplasm)

101. Lysophospholipase L1 (2-acylglycerophosphotidate, n-C16:0) (periplasm), EC 3.1.1.5
   1-hexadecanoyl-sn-glycerol 3-phosphate + H2O → Glycerol 3-phosphate + H+ + Hexadecanoate (n-C16:0)  (periplasm)
   Genes: WP_072658465.1

102. Phospholipase A2 (phosphatidate, n-C16:1) (periplasm)
   H2O + 1,2-dihexadec-9-enoyl-sn-glycerol 3-phosphate → 1-hexadec-9-enoyl-sn-glycerol 3-phosphate + H+ + Hexadecenoate (n-C16:1)  (periplasm)

103. Lysophospholipase L1 (2-acylglycerophosphotidate, n-C16:1) (periplasm)
   1-hexadec-9-enoyl-sn-glycerol 3-phosphate + H2O → Glycerol 3-phosphate + H+ + Hexadecenoate (n-C16:1)  (periplasm)
   Genes: WP_072658465.1

104. Phospholipase A2 (phosphatidate, n-C18:0) (periplasm), EC 3.1.1.4
   H2O + 1,2-dioctadecanoyl-sn-glycerol 3-phosphate → 1-octadecanoyl-sn-glycerol 3-phosphate + H+ + Octadecanoate (n-C18:0)  (periplasm)

105. Lysophospholipase L1 (2-acylglycerophosphotidate, n-C18:0) (periplasm), EC 3.1.1.5
   1-octadecanoyl-sn-glycerol 3-phosphate + H2O → Glycerol 3-phosphate + H+ + Octadecanoate (n-C18:0)  (periplasm)
   Genes: WP_072658465.1

106. Phospholipase A2 (phosphatidate, n-C18:1) (periplasm)
   H2O + 1,2-dioctadec-11-enoyl-sn-glycerol 3-phosphate → 1-octadec-11-enoyl-sn-glycerol 3-phosphate + H+ + Octadecenoate (n-C18:1)  (periplasm)

107. Lysophospholipase L1 (2-acylglycerophosphotidate, n-C18:1) (periplasm)
   1-octadec-11-enoyl-sn-glycerol 3-phosphate + H2O → Glycerol 3-phosphate + H+ + Octadecenoate (n-C18:1)  (periplasm)
   Genes: WP_072658465.1

108. Phospholipase A2 (phosphatidylethanolamine, n-C12:0) (periplasm)
   H2O + Phosphatidylethanolamine (didodecanoyl, n-C12:0) → 1-Acyl-sn-glycero-3-phosphoethanolamine (n-C12:0) + Dodecanoate (n-C12:0) + H+  (periplasm)

109. Lysophospholipase L1 (2-acylglycerophosphoethanolamine, n-C12:0) (periplasm)
   1-Acyl-sn-glycero-3-phosphoethanolamine (n-C12:0) + H2O → Dodecanoate (n-C12:0) + Sn-Glycero-3-phosphoethanolamine + H+  (periplasm)
   Genes: WP_072658465.1

110. Phospholipase A2 (phosphatidylethanolamine, n-C14:0) (periplasm)
   H2O + Phosphatidylethanolamine (ditetradecanoyl, n-C14:0) → 1-Acyl-sn-glycero-3-phosphoethanolamine (n-C14:0) + H+ + Tetradecanoate (n-C14:0)  (periplasm)

111. Lysophospholipase L1 (2-acylglycerophosphoethanolamine, n-C14:0) (periplasm)
   1-Acyl-sn-glycero-3-phosphoethanolamine (n-C14:0) + H2O → Sn-Glycero-3-phosphoethanolamine + H+ + Tetradecanoate (n-C14:0)  (periplasm)
   Genes: WP_072658465.1

112. Phospholipase A2 (phosphatidylethanolamine, n-C16:0) (periplasm)
   H2O + Phosphatidylethanolamine (dihexadecanoyl, n-C16:0) → 1-Acyl-sn-glycero-3-phosphoethanolamine (n-C16:0) + H+ + Hexadecanoate (n-C16:0)  (periplasm)

113. Lysophospholipase L1 (2-acylglycerophosphoethanolamine, n-C16:0) (periplasm)
   1-Acyl-sn-glycero-3-phosphoethanolamine (n-C16:0) + H2O → Sn-Glycero-3-phosphoethanolamine + H+ + Hexadecanoate (n-C16:0)  (periplasm)
   Genes: WP_072658465.1

114. Phospholipase A2 (phosphatidylethanolamine, n-C16:1) (periplasm)
   H2O + Phosphatidylethanolamine (dihexadec-9enoyl, n-C16:1) → 1-Acyl-sn-glycero-3-phosphoethanolamine (n-C16:1) + H+ + Hexadecenoate (n-C16:1)  (periplasm)

115. Lysophospholipase L1 (2-acylglycerophosphoethanolamine, n-C16:1) (periplasm)
   1-Acyl-sn-glycero-3-phosphoethanolamine (n-C16:1) + H2O → Sn-Glycero-3-phosphoethanolamine + H+ + Hexadecenoate (n-C16:1)  (periplasm)
   Genes: WP_072658465.1

116. Phospholipase A2 (phosphatidylethanolamine, n-C18:0) (periplasm)
   H2O + Phosphatidylethanolamine (dioctadecanoyl, n-C18:0) → 1-Acyl-sn-glycero-3-phosphoethanolamine (n-C18:0) + H+ + Octadecanoate (n-C18:0)  (periplasm)

117. Lysophospholipase L1 (2-acylglycerophosphoethanolamine, n-C18:0) (periplasm)
   1-Acyl-sn-glycero-3-phosphoethanolamine (n-C18:0) + H2O → Sn-Glycero-3-phosphoethanolamine + H+ + Octadecanoate (n-C18:0)  (periplasm)
   Genes: WP_072658465.1

118. Phospholipase A2 (phosphatidylethanolamine, n-C18:1) (periplasm)
   H2O + Phosphatidylethanolamine (dioctadec-11-enoyl, n-C18:1) → 1-Acyl-sn-glycero-3-phosphoethanolamine (n-C18:1) + H+ + Octadecenoate (n-C18:1)  (periplasm)

119. Lysophospholipase L1 (2-acylglycerophosphoethanolamine, n-C18:1) (periplasm)
   1-Acyl-sn-glycero-3-phosphoethanolamine (n-C18:1) + H2O → Sn-Glycero-3-phosphoethanolamine + H+ + Octadecenoate (n-C18:1)  (periplasm)
   Genes: WP_072658465.1

120. Sulfite reductase
   5 H+ + 3 NADH + Sulfite → 3 H2O + Hydrogen sulfide + 3 NAD+  (cytosol)